# Coenzyme metabolism > tetrapyrrol biosynthesis > protoporphyrin IX formation

Organism: Oryza brachyantha
Source: MapMan bin assignment (PLAZA 5.0)

Coenzyme metabolism > tetrapyrrol biosynthesis > protoporphyrin IX formation > uroporphyrinogen III decarboxylase (1):
LOC102713954

Coenzyme metabolism > tetrapyrrol biosynthesis > protoporphyrin IX formation > coproporphyrinogen III oxidase activities (2):
- OB12G17090
- OB04G31800

Coenzyme metabolism > tetrapyrrol biosynthesis > protoporphyrin IX formation > protoporphyrinogen IX oxidase (1):
- OB01G21810

Identifier: 7.12.4
Parent bin: Coenzyme metabolism > tetrapyrrol biosynthesis
Child terms with annotated genes: Coenzyme metabolism > tetrapyrrol biosynthesis > protoporphyrin IX formation > uroporphyrinogen III decarboxylase (1); Coenzyme metabolism > tetrapyrrol biosynthesis > protoporphyrin IX formation > coproporphyrinogen III oxidase activities (2); Coenzyme metabolism > tetrapyrrol biosynthesis > protoporphyrin IX formation > protoporphyrinogen IX oxidase (1)
